A KEGG organism pathway
Organism: Arcobacter suis (Prokaryotes > Bacteria > Campylobacterota > Arcobacter)
Genes are placed on KEGG's reference pathway by orthology. The organism may not use every step.

Reactions
- 1D-myo-Inositol 3-phosphate => myo-Inositol. 1D-myo-Inositol 3-phosphate + H2O <=> myo-Inositol + Orthophosphate (R01187, EC 3.1.3.25). Catalysed by myo-inositol-1(or 4)-monophosphatase: ASUIS_2087, suhB (ASUIS_0563).
- Inositol 1-phosphate => myo-Inositol. Inositol 1-phosphate + H2O <=> myo-Inositol + Orthophosphate (R01185, EC 3.1.3.25). Catalysed by myo-inositol-1(or 4)-monophosphatase: ASUIS_2087, suhB.
- Glycerone phosphate => D-Glyceraldehyde 3-phosphate. D-Glyceraldehyde 3-phosphate <=> Glycerone phosphate (R01015, EC 5.3.1.1). Catalysed by triosephosphate isomerase (TIM): tpiA (ASUIS_2379).
- myo-Inositol 4-phosphate => myo-Inositol. myo-Inositol 4-phosphate + H2O <=> myo-Inositol + Orthophosphate (R01186, EC 3.1.3.25). Catalysed by myo-inositol-1(or 4)-monophosphatase: ASUIS_2087, suhB.

Name of this pathway: Inositol phosphate metabolism - Arcobacter suis
KEGG pathway asui00562
Class: Metabolism > Carbohydrate metabolism
